L-lysine degradation via saccharopine pathway in Roseibium marinum

Class: Amino-acid degradation. Proteins placed by automatic annotation (unreviewed entries).

Sub-pathway: glutaryl-CoA from L-lysine
Step 6 of 6: dihydrolipoyllysine-residue succinyltransferase (EC 2.3.1.61). Genes: CLV41_101517 (A0A2S3V290)
  N(6)-[(R)-dihydrolipoyl]-L-lysyl-[protein] + succinyl-CoA = N(6)-[(R)-S(8)-succinyldihydrolipoyl]-L-lysyl-[protein] + CoA [RHEA:15213]
